Lactobacillus melliventris strain Hma8 (Tjmoutinho/Lactobacillus): Pyruvate metabolism
Organism: Lactobacillus melliventris
7 reactions and 11 genes.
The model file names no subsystems; reactions are grouped by the subsystem or pathway that their identifiers have in BiGG, VMH, KEGG or MetaCyc, so a group may be only a fragment of its pathway.

1. (R)-Lactate:ferricytochrome-c 2-oxidoreductase, EC 1.1.2.4
   2 Cytochrome c3+ + D-Lactate <=> Pyruvate + 2 H+ + 2 Cytochrome c2+  (cytosol)
   Genes: 1218507_._3_._peg_._1091 or 1218507_._3_._peg_._273 or 1218507_._3_._peg_._346 or 1218507_._3_._peg_._484

2. Pyruvate:oxygen 2-oxidoreductase (phosphorylating), EC 1.2.3.3
   O2 + Phosphate + Pyruvate + H+ => CO2 + H2O2 + Acetylphosphate  (cytosol)
   Genes: 1218507_._3_._peg_._2063

3. (R)-Lactate:NAD+ oxidoreductase, EC 1.1.1.28
   NAD + D-Lactate <=> NADH + Pyruvate + H+  (cytosol)
   Genes: (1218507_._3_._peg_._1091 or 1218507_._3_._peg_._273 or 1218507_._3_._peg_._346 or 1218507_._3_._peg_._484) or (1218507_._3_._peg_._1091 or 1218507_._3_._peg_._273 or 1218507_._3_._peg_._346 or 1218507_._3_._peg_._484)

4. (S)-Lactate:ferricytochrome-c 2-oxidoreductase, EC 1.1.2.3
   2 Cytochrome c3+ + L-Lactate <=> Pyruvate + 2 H+ + 2 Cytochrome c2+  (cytosol)
   Genes: 1218507_._3_._peg_._1149 or 1218507_._3_._peg_._1637 or 1218507_._3_._peg_._519

5. oxaloacetate carboxy-lyase (pyruvate-forming), EC 1.1.1.38, 1.1.1.40, 4.1.1.112
   Oxaloacetate + H+ => CO2 + Pyruvate  (cytosol)
   Genes: 1218507_._3_._peg_._1086

6. (S)-malate:NAD+ oxidoreductase (decarboxylating), EC 1.1.1.38, 1.1.1.39
   NAD + L-Malate => NADH + CO2 + Pyruvate  (cytosol)
   Genes: 1218507_._3_._peg_._1887

7. (S)-lactate acetaldehyde-lyase (formate-forming), EC 4.1.2.36
   L-Lactate <=> Formate + Acetaldehyde  (cytosol)
   Genes: 1218507_._3_._peg_._305